Mannose type O-glycan biosynthesis - Anarhichas minor (spotted wolffish)
KEGG pathway amir00515
Organism: Anarhichas minor (spotted wolffish) (Eukaryotes > Animals > Fishes > other Teleostei)
Derived from the reference map by orthology, which does not show that the pathway is active here.
Only part of this genome's gene assignments is listed here.
Class: Metabolism > Glycan biosynthesis and metabolism

O-glycan biosynthesis, mannose type (core M3) (module M00872, partly present)
1. Dolichyl phosphate D-mannose + [Protein]-L-serine => (Man)1 (Ser/Thr)1. Reaction R07620.
2. (Man)1 (Ser/Thr)1 => (GlcNAc)1 (Man)1 (Ser/Thr)1. UDP-N-acetyl-D-glucosamine + G13027 <=> UDP + G13087 (R11407, EC 2.4.1.312). Catalysed by protein O-mannose beta-1,4-N-acetylglucosaminyltransferase: pomgnt2 (142955117).
3. (GlcNAc)1 (Man)1 (Ser/Thr)1 => O-mannose core M3. G13087 + UDP-N-acetyl-D-galactosamine <=> O-mannose core M3 + UDP (R12292, EC 2.4.1.313). Catalysed by beta-1,3-N-acetylgalactosaminyltransferase 2: b3galnt2 (142932889).
4. O-mannose core M3 => Phospho-core M3. Reaction R12293.
5. New starting compound: CTP + D-Ribitol 5-phosphate => CDP-ribitol. Reaction R02921.
6. CDP-ribitol + Phospho-core M3 => (GalNAc)1 (GlcNAc)1 (Man)1 (Rib-ol)1 (P)2 (Ser/Thr)1. Phospho-core M3 + CDP-ribitol <=> G13093 + CMP (R12294, EC 2.7.8.-). Catalysed by fukutin: fktn (142933916).
7. (GalNAc)1 (GlcNAc)1 (Man)1 (Rib-ol)1 (P)2 (Ser/Thr)1 => (GalNAc)1 (GlcNAc)1 (Man)1 (Rib-ol)2 (P)3 (Ser/Thr)1. G13093 + CDP-ribitol <=> G13094 + CMP (R12295, EC 2.7.8.-). Catalysed by fukutin-related protein: fkrp (142959240).
8. (GalNAc)1 (GlcNAc)1 (Man)1 (Rib-ol)2 (P)3 (Ser/Thr)1 => (GalNAc)1 (GlcNAc)1 (Man)1 (Rib-ol)2 (Xyl)1 (P)3 (Ser/Thr)1. Reaction R12244.
9. (GalNAc)1 (GlcNAc)1 (Man)1 (Rib-ol)2 (Xyl)1 (P)3 (Ser/Thr)1 => (GalNAc)1 (GlcA)1 (GlcNAc)1 (Man)1 (Rib-ol)2 (Xyl)1 (P)3 (Ser/Thr)1. G13095 + UDP-D-glucuronate <=> G13096 + UDP (R12296, EC 2.4.1.-). Catalysed by beta-1,4-glucuronyltransferase 1: b4gat1 (142950890).
10. (GalNAc)1 (GlcA)1 (GlcNAc)1 (Man)1 (Rib-ol)2 (Xyl)1 (P)3 (Ser/Thr)1 => (GalNAc)1 (GlcA)1 (GlcNAc)1 (Man)1 (Rib-ol)2 (Xyl)2 (P)3 (Ser/Thr)1. G13096 + UDP-D-xylose <=> G13097 + UDP (R12297, EC 2.4.2.-). Catalysed by glycosyltransferase-like protein LARGE: large1 (142931908), large2 (142940978).
11. (GalNAc)1 (GlcA)1 (GlcNAc)1 (Man)1 (Rib-ol)2 (Xyl)2 (P)3 (Ser/Thr)1 => (GalNAc)1 (GlcA)2 (GlcNAc)1 (Man)1 (Rib-ol)2 (Xyl)2 (P)3 (Ser/Thr)1. G13097 + UDP-D-glucuronate <=> G13098 + UDP (R12298, EC 2.4.1.-). Catalysed by glycosyltransferase-like protein LARGE: large1, large2.

Further reactions
  (Man)1 (Ser/Thr)1 => (GlcNAc)1 (Man)1 (Ser/Thr)1. UDP-N-acetyl-D-glucosamine + G13027 <=> UDP + G13026 (R07619, EC 2.4.1.-). Catalysed by beta-1,2-N-acetylglucosaminyltransferase: pomgnt1 (142939309).

Other genes on the map
  142956448: N-acetyllactosaminide alpha-2,3-sialyltransferase (sialyltransferase 6) [K00781; EC 2.4.3.6]
  fut9a (142968356): 4-galactosyl-N-acetylglucosaminide 3-alpha-L-fucosyltransferase [K03663; EC 2.4.1.152]
  b4galt1l (142964674): beta-1,4-galactosyltransferase 1 [K07966; EC 2.4.1.22, 2.4.1.90, 2.4.1.38, 2.4.1.-]
  b4galt2 (142956816): beta-1,4-galactosyltransferase 2 [K07967; EC 2.4.1.22, 2.4.1.90, 2.4.1.38, 2.4.1.-]
  142965605: beta-1,4-galactosyltransferase 3 [K07968; EC 2.4.1.90, 2.4.1.38, 2.4.1.-]
  b3gat2 (142932895): galactosylgalactosylxylosylprotein 3-beta-glucuronosyltransferase 2 [K10157; EC 2.4.1.135]
